# RNA processing > pre-mRNA splicing > U2-type-intron-specific major spliceosome > U2 small nuclear ribonucleoprotein particle (snRNP) > splicing factor 3B complex > component SF3B1

Organism: Zoysia japonica ssp. nagirizaki
Source: MapMan bin assignment (PLAZA 5.0)

Genes assigned to this bin (2):
- Zjn_sc00029.1.g01390.1.am.mkhc
- Zjn_sc00147.1.g00570.1.am.mkhc

Identifier: 16.2.1.2.4.1
Parent bin: RNA processing > pre-mRNA splicing > U2-type-intron-specific major spliceosome > U2 small nuclear ribonucleoprotein particle (snRNP) > splicing factor 3B complex
